Menaquinone biosynthesis in Acanthopleuribacter pedis

Class: Quinol/quinone metabolism. Proteins placed by automatic annotation (unreviewed entries).

Sub-pathway: menaquinol from 1,4-dihydroxy-2-naphthoate
Step 2 of 2: demethylmenaquinone methyltransferase (EC 2.1.1.163). Genes: menG (J3U88_26885, A0A8J7QM64)
  a 2-demethylmenaquinol + S-adenosyl-L-methionine = a menaquinol + S-adenosyl-L-homocysteine + H(+) [RHEA:42640]

Not placed at a step:
Member: futalosine hydrolase (EC 3.2.2.26). Genes: mqnB (J3U88_16815, A0A8J7QLF2)
  futalosine + H2O = dehypoxanthine futalosine + hypoxanthine [RHEA:25904]
Member: 5,8-dihydroxy-2-naphthoate synthase (EC 4.1.99.29). Genes: mqnD (J3U88_00375, A0A8J7U0B4)
  cyclic dehypoxanthinylfutalosinate = 1,4-dihydroxy-6-naphthoate + dihydroxyacetone [RHEA:33087]
Member: chorismate dehydratase (EC 4.2.1.151). Genes: mqnA (J3U88_12245, A0A8J7U2E5)
  chorismate = 3-[(1-carboxyvinyl)-oxy]benzoate + H2O [RHEA:40051]
